A pathway in Rattus norvegicus.

Interactions:
- Fgf18 -> Fgfr3
- Fgf18 -> Vegfa
- Fgfr3 -> OMIM:100800 Achondroplasia; OMIM:612247 Crouzon syndrome with acanthosis nigricans; OMIM:616482 Achondroplasia, severe, with developmental delay and acanthosis nigricans; OMIM:187601 Thanatophoric dysplasia, type II; OMIM:187600 Thanatophoric dysplasia, type I; OMIM:602849 Muenke syndrome; OMIM:146000 Hypochondroplasia; OMIM:610474 Camptodactyly, tall stature, and hearing loss syndrome (dashed line)
- Fgfr3 -> Stat4
- Stat4 -> Hypertrophy
- Stat4 -| Proliferation
- Hypertrophy -| Col2a1
- Hypertrophy -> Ihh (dashed line)
- Hypertrophy -> COL10A1
- Col2a1 -> OMIM:151210 Platyspondylic lethal skeletal dysplasia, Torrance type; OMIM:183900 Spondyloepiphyseal dysplasia congenita; OMIM:609162 Czech dysplasia; OMIM:184250 Spondyloepimetaphyseal dysplasia, Strudwick type; OMIM:108300 Stickler syndrome, type I; OMIM:271700 Spondyloperipheral dysplasia; OMIM:200610 Achondrogenesis, type II; OMIM:608805 Avascular necrosis of femoral head, primary, 1; OMIM:156550 Kniest dysplasia (dashed line)
- Col2a1 -> Hypertrophy
- Col2a1 -> Mmp13
- Col2a1 -> Ddr2
- Col2a1 -> degradation (with (Mmp13, Mmp9))
- Mmp13 -> OMIM:602111 Spondyloepimetaphyseal dysplasia, Missouri type; OMIM:250400 Metaphyseal dysplasia, Spahr type (dashed line)
- Ddr2 -> OMIM:271665 Spondylometaepiphyseal dysplasia, short limb-hand type (dashed line)
- Ihh -> Proliferation
- Ihh <-> BMPs
- Ihh -> OMIM:185900 Chromosome 2q35 duplication syndrome; OMIM:607778 Acrocapitofemoral dysplasia; OMIM:112500 Brachydactyly, type A1 (dashed line)
- Ihh -> Osteoblastic differentiation
- Ihh -> Ptch1
- Ihh -> Tgfb2
- BMPs -| Fgf2
- Fgf2 -| Proliferation
- Fgf2 -| Ihh
- Fgf2 -| Pth1r
- Pth1r -| Hypertrophy
- Pth1r -> Proliferation
- Pth1r -> OMIM:600002 Eiken syndrome; OMIM:215045 Chondrodysplasia, Blomstrand type; OMIM:156400 Metaphyseal chondrodysplasia, Jansen type (dashed line)
- Ptch1 -| Gli3
- Ptch1 -> Tgfb2
- Gli3 -> Hypertrophy (dashed line)
- Gli3 -| Proliferation
- Gli3 -| Pthlh (dashed line)
- Gli3 -> OMIM:174700 Polydactyly, Preaxial IV; OMIM:146510 Pallister-Hall syndrome; OMIM:175700 Greig cephalopolysyndactyly syndrome (dashed line)
- Pthlh -> Sox9
- Pthlh -> Pth1r
- Pthlh -> Nkx3-2
- Sox9 -| Hypertrophy
- Sox9 -> Proliferation
- Sox9 -> Col2a1
- Sox9 -| Runx2
- Sox9 -> Sox6
- Sox9 -> Sox5
- Runx2 -> Hypertrophy
- Runx2 -> Ihh
- Runx2 -> COL10A1
- Runx2 -> OMIM:119600 Cleidocranial dysplasia; OMIM:156510 Metaphyseal dysplasia with maxillary hypoplasia with or without brachydactyly (dashed line)
- COL10A1 -> Ddr2
- COL10A1 -> OMIM:156500 Metaphyseal chondrodysplasia, Schmid type (dashed line)
- Sox6 -| Full differentiation
- Sox5 -| Full differentiation
- Nkx3-2 -| Runx2
- Tgfb2 -> Pthlh
- Tgfb2 -| Scin
- Scin -> Hypertrophy
- Vegfa -> Vascular invasion
- Gh1 -> Ghr
- Ghr -> Igf1
- Igf1 -> Igf1r
- Igf1r -> Hypertrophy (dashed line)
- Igf1r -> Proliferation
- Frzb -| WNT signaling canonical / non-canonical
- WNT signaling canonical / non-canonical is linked to Hypertrophy
- WNT signaling canonical / non-canonical is linked to Proliferation
- Thra -> Igf1
- Thra -> Igf1r
- Thra -> Akt1
- Thra -> Stat5b
- TNAP -> Mineralization
- TNAP -> Hypertrophy
- Runx2 -> OMIM:156510 Metaphyseal dysplasia with maxillary hypoplasia with Or without brachydactyly; OMIM:119600 Cleidocranial dysplasia (dashed line)
- Runx2 -> Vegfa
- Carminerin -| Enpp1
- Carminerin -> Dying
- Carminerin -> Hypertrophy
- Enpp1 -| Mineralization
- Bmp6 is linked to Hypertrophy (Direction of effect unclear)
- Bmp6 -> Proliferation (dashed line)
- Igf2 -> Igf1r
- Kif3a -| Hypertrophy
- Ift88 -> Hypertrophy
- Triiodothyronine -> Thra
- Triiodothyronine -> Dying
- Thra -> Fgfr3
- Thra -> Hypertrophy
- Thyroid hormone -> Thra
- Bmp7 -> Proliferation
- Acan -> degradation (with (Mmp13, Mmp9), (Adamts5, Adamts1, Adamts4))
- Gs -> cAMP
- cAMP -> Prkaca
- Prkaca -> Sox9
- Mmp9 -> OMIM:613073 Metaphyseal anadysplasia 2 (dashed line)
- Integrins is linked to Col2a1
- Integrins is linked to COL10A1
- Pth -> Pth1r
- Pth -| Runx2
- Thyroid hormone -| Pth1r
- Chst11 -> Tgfb1 (dashed line)
- Tgfb1 -> Dying
- Tgfb1 -| Hypertrophy
- Tgfb1 -> Pthlh
- Mef2c -> COL10A1
- Mef2c -> Runx2
- Serpinh1 -> OMIM:613848 Osteogenesis imperfecta, type X (dashed line)
- Oxygen -> Runx2
- Oxygen -> Hdac4
- Hdac4 -| Runx2
- Hdac4 -> OMIM:600430 Chromosome 2q37 deletion syndrome (dashed line)
- FGFR1 -> OMIM:615465 Hartsfield syndrome; OMIM:101600 Pfeiffer syndrome; OMIM:166250 Osteoglophonic dysplasia (dashed line)
- (Runx3, Runx2) -> Full differentiation
- Cdkn1c -> OMIM:614732 Intrauterine growth retardation, metaphyseal dysplasia, adrenal hypoplasia congenita, and genital anomalies (dashed line)
- Mgp -> OMIM:245150 Keutel syndrome (dashed line)

Also drawn, without a connecting line: Ctsl; Plat; Plau

Genes and proteins (62): Alpl, Spp1, Fgfr3, Mmp13, Acan, Bmpr1a, Ihh, FGFR1, Igf2, Bmp6, Igf1, Slc38a2, Tgfb1, Cab39, Mef2c, Col2a1, Adamts5, Runx3, Pth, Fgf18, Calm1, Scin, Runx2, Fgf2, Sox6, Ptch1, Enpp1, Prkaca, Kif3a, Chst11, Ctsl, Tgfb2, Akt1, Gh1, Gli3, Hmgcs1, Vegfa, Mmp9, Serpinh1, Bmp7, Cdkn1c, Sox9, Thra, Stat4, Adamts1, Ghr, Plau, Mgp, Stat5b, Col10a1, Adamts4, Igf1r, Ift88, Ddr2, Nkx3-2, Frzb, Plat, Hdac4, Pthlh, Pth1r, Sox5, Timp3

Metabolites: Oxygen, Triiodothyronine, Thyroid hormone, cAMP

Pathway name: Endochondral ossification with skeletal dysplasias
Organism: Rattus norvegicus. WikiPathways WP4808.
This pathway was inferred from Homo sapiens pathway WP4808.gpml (WP4808_r141620) with a 95.0% conversion rate.
Classified as: brachydactyly type A1; chondrodysplasia Blomstrand type; metaphyseal dysplasia; regulatory pathway; metaphyseal dysplasia-maxillary hypoplasia-brachydacty syndrome; polydactyly; chondrocyte; spondylometaepiphyseal dysplasia, short limb-hand type; osteoclast; obsolete osteochondroclast; osteogenesis imperfecta; Greig cephalopolysyndactyly syndrome; achondroplasia; hypochondroplasia; spondyloepimetaphyseal dysplasia, Missouri type; osteoglophonic dysplasia; camptodactyly-tall stature-scoliosis-hearing loss syndrome; Jansen's metaphyseal chondrodysplasia; Eiken syndrome; Schmid metaphyseal chondrodysplasia; Crouzon syndrome-acanthosis nigricans syndrome; cleidocranial dysplasia; acrocapitofemoral dysplasia; Pallister-Hall syndrome; Pfeiffer syndrome; Muenke Syndrome

Taken from existing Endochondral Ossification pathway

Added diseases linked with a dotted arrow to GeneProduct nodes, dotted arrow indicates what diseases are caused by mutation in the respective genes.

Diagram labels: Cartilage; Chondrocyte proliferation; Chondrocyte (pre)hypertrophy; Chondrocyte death; Removal of extracellular matrix and invasion by bone cells; Bone; Removal of cartilage matrix; Cathepsins and calpains
Notes on components:
- Scin: PMID: 17097081
- Ctsl: Taken as homologue to mouse Cathepsin L (Ctsl)
- Carminerin: Taken as human homologue of mouse Cst10
- Carminerin: PMID: 13679380
References:
- Randau TM et al. (2013) The effect of dexamethasone and triiodothyronine on terminal differentiation of primary bovine chondrocytes and chondrogenically differentiated mesenchymal stem cells. PLoS One. PMID 23977373
- Mackie EJ et al. (2008) Endochondral ossification: how cartilage is converted into bone in the developing skeleton. Int J Biochem Cell Biol. PMID 17659995
- Belluoccio D et al. (2008) A microarray approach for comparative expression profiling of the discrete maturation zones of mouse growth plate cartilage. Biochim Biophys Acta. PMID 18374667